Candidozyma auris B11245

Carbohydrate-active enzymes of this genome, by CAZy family (locus or protein name [GenBank protein]).
Taxonomy ID: 498019
Lineage: cellular organisms; Eukaryota; Opisthokonta; Fungi; Dikarya; Ascomycota; saccharomyceta; Saccharomycotina; Pichiomycetes; Serinales; Metschnikowiaceae; Candidozyma
Glycoside Hydrolases (GH) in 54 proteins; GlycosylTransferases (GT) in 64 proteins; Carbohydrate Esterases (CE) in 2 proteins; Auxiliary Activitys (AA) in 5 proteins; Carbohydrate-Binding Modules (CBM) in 9 proteins

GH3 (4): CJJ09_001810 (fragment) [QEL59728.1]; CJJ09_001425 [QEL59350.1]; CJJ09_003073 [QEL60940.1]; CJJ09_005326 (fragment) [QEL63130.1]
GH5 (5): CJJ09_000853 [QEL58803.1]; CJJ09_002021 (fragment) [QEL59934.1]; CJJ09_003734 (fragment) [QEL61587.1]; CJJ09_004481 (fragment) [QEL62306.1]; CJJ09_001515 [QEL59437.1]
GH13 (1): CJJ09_003510 [QEL61369.1]
GH13+GH133 (1): CJJ09_000904 [QEL58852.1]
GH15 (1): CJJ09_002335 [QEL60237.1]
GH16 (5): CJJ09_005351 (fragment) [QEL63155.1]; CJJ09_005005 [QEL62824.1]; CJJ09_005350 (fragment) [QEL63154.1]; CJJ09_005110 (fragment) [QEL62926.1]; CJJ09_005352 (fragment) [QEL63156.1]
GH17 (4): CJJ09_003671 [QEL61524.1]; CJJ09_000986 [QEL58930.1]; CJJ09_001496 [QEL59419.1]; CJJ09_000309 [QEL58275.1]
GH18 (2): CJJ09_001333 [QEL59260.1]; CJJ09_003267 [QEL61130.1]
GH31 (2): CJJ09_000176 [QEL58143.1]; CJJ09_003554 [QEL61413.1]
GH32 (1): CJJ09_004530 [QEL62354.1]
GH37 (1): CJJ09_002656 [QEL60546.1]
GH38 (1): CJJ09_003638 [QEL61492.1]
GH47 (2): CJJ09_005541 [QEL63340.1]; CJJ09_000876 [QEL58826.1]
GH63 (1): CJJ09_000758 [QEL58708.1]
GH65 (1): CJJ09_000708 [QEL58660.1]
GH72 (1): CJJ09_004111 (fragment) [QEL61947.1]
GH72+CBM43 (3): CJJ09_002877 [QEL60759.1]; CJJ09_002352 [QEL60254.1]; CJJ09_002918 (fragment) [QEL60799.1]
GH76 (3): CJJ09_004018 [QEL61860.1]; CJJ09_000255 [QEL58222.1]; CJJ09_003272 [QEL61135.1]
GH81 (3): CJJ09_000626 [QEL58583.1]; CJJ09_004532 (fragment) [QEL62356.1]; CJJ09_003195 [QEL61059.1]
GH125 (1): CJJ09_003871 (fragment) [QEL61717.1]
GH130 (1): CJJ09_001778 [QEL59696.1]
GH132 (3): CJJ09_004653 [QEL62477.1]; CJJ09_002669 [QEL60559.1]; CJJ09_003996 [QEL61839.1]
GHnc (4): CJJ09_002576 [QEL60468.1]; CJJ09_003127 [QEL60993.1]; CJJ09_005035 [QEL62854.1]; CJJ09_003577 [QEL61435.1]
GT1 (3): CJJ09_001388 [QEL59314.1]; CJJ09_004227 [QEL62062.1]; CJJ09_002639 (fragment) [QEL60529.1]
GT2 (6): CJJ09_000233 [QEL58200.1]; CJJ09_005271 [QEL63077.1]; CJJ09_002938 [QEL60819.1]; CJJ09_001240 [QEL59168.1]; CJJ09_002552 [QEL60444.1]; CJJ09_004276 [QEL62108.1]
GT3 (1): CJJ09_002990 [QEL60870.1]
GT4 (3): CJJ09_000392 [QEL58356.1]; CJJ09_001637 (fragment) [QEL59556.1]; CJJ09_001557 [QEL59477.1]
GT8 (2): CJJ09_002959 (fragment) [QEL60839.1]; CJJ09_004847 [QEL62668.1]
GT15 (6): CJJ09_001575 [QEL59495.1]; CJJ09_003162 [QEL61026.1]; CJJ09_003084 [QEL60950.1]; CJJ09_001015 [QEL58956.1]; CJJ09_001574 [QEL59494.1]; CJJ09_000983 [QEL58927.1]
GT20 (3): CJJ09_002735 [QEL60621.1]; CJJ09_001609 [QEL59528.1]; CJJ09_001781 [QEL59699.1]
GT21 (1): CJJ09_001970 [QEL59883.1]
GT22 (3): CJJ09_004324 [QEL62156.1]; CJJ09_002697 [QEL60586.1]; CJJ09_005087 [QEL62905.1]
GT24 (1): CJJ09_002376 [QEL60276.1]
GT32 (2): CJJ09_003208 [QEL61072.1]; CJJ09_005462 [QEL63264.1]
GT33 (1): CJJ09_001222 [QEL59152.1]
GT34 (2): CJJ09_002923 (fragment) [QEL60804.1]; CJJ09_000647 [QEL58602.1]
GT35 (1): CJJ09_000829 [QEL58779.1]
GT39 (4): CJJ09_003472 [QEL61332.1]; CJJ09_002642 [QEL60532.1]; CJJ09_000412 [QEL58376.1]; CJJ09_001217 [QEL59147.1]
GT48 (2): CJJ09_002984 (fragment) [QEL60864.1]; CJJ09_002924 [QEL60805.1]
GT50 (1): CJJ09_003652 [QEL61505.1]
GT57 (2): CJJ09_001690 [QEL59608.1]; CJJ09_002859 [QEL60741.1]
GT58 (1): CJJ09_002369 [QEL60269.1]
GT59 (1): CJJ09_002341 [QEL60243.1]
GT62 (3): CJJ09_001566 [QEL59486.1]; CJJ09_002108 [QEL60019.1]; CJJ09_000534 [QEL58498.1]
GT66 (1): CJJ09_002123 [QEL60034.1]
GT71 (11): CJJ09_001807 [QEL59725.1]; CJJ09_004914 [QEL62735.1]; CJJ09_003777 (fragment) [QEL61627.1]; CJJ09_001547 [QEL59467.1]; CJJ09_003069 [QEL60938.1]; CJJ09_002937 [QEL60818.1]; CJJ09_001014 [QEL58955.1]; CJJ09_004577 [QEL62401.1]; CJJ09_000260 [QEL58227.1]; CJJ09_004968 [QEL62787.1]; CJJ09_004663 [QEL62487.1]
GT76 (1): CJJ09_000739 [QEL58691.1]
GT91 (2): CJJ09_001089 [QEL59023.1]; CJJ09_001053 [QEL58988.1]
CE4 (1): CJJ09_004855 [QEL62676.1]
CE9 (1): CJJ09_000270 [QEL58237.1]
AA1 (2): CJJ09_001108 [QEL59042.1]; CJJ09_002483 [QEL60377.1]
AA6 (3): CJJ09_004852 [QEL62673.1]; CJJ09_004854 [QEL62675.1]; CJJ09_004853 (fragment) [QEL62674.1]
CBM18+GH16 (1): CJJ09_001581 [QEL59501.1]
CBM21 (2): CJJ09_000701 [QEL58653.1]; CJJ09_000814 [QEL58764.1]
CBM48 (2): CJJ09_003190 [QEL61054.1]; CJJ09_003156 [QEL61020.1]
CBM48+GH13 (1): CJJ09_001119 [QEL59053.1]